MapMan bin: Protein translocation > mitochondrion > inner mitochondrion membrane TIM translocation system > component B14-7
Species: Citrus clementina
Database: MapMan bin assignment (PLAZA 5.0)
Identifier: 23.2.3.8
Parent bin: Protein translocation > mitochondrion > inner mitochondrion membrane TIM translocation system

Genes assigned to this bin (1):
- LOC18037913 (outer envelope pore protein 16-3, chloroplastic/mitochondrial)
